Target: Tmem101
Organism: Mus musculus (translated from human by orthology)
Identifier: Q91VP7
Protein name: Transmembrane protein 101

Regulation collected from pathway and interaction resources:
1. Ar (Androgen receptor) regulates transcription of Tmem101 [HTRIdb; PMID 20610535]